A KEGG organism pathway
Organism: Marivita sp. tig00000067 (Prokaryotes > Bacteria > Alphaproteobacteria > Marivita)
Derived from the reference map by orthology, which does not show that the pathway is active here.

Reaction sequence 1 (genes listed for only part of it)
1) L-Lysine => 5-Aminopentanamide. Reaction R00449. No gene is listed for this step.
2) 5-Aminopentanamide => 5-Aminopentanoate. 5-Aminopentanamide + H2O <=> 5-Aminopentanoate + Ammonia (R02273, EC 3.5.1.30). Catalysed by 5-aminopentanamidase: ACMVPR_08495.
3) 5-Aminopentanoate <=> 5-Oxopentanoate. Reaction R02274. No gene is listed for this step.
4) 5-Oxopentanoate <=> Glutarate. 5-Oxopentanoate + NAD+ + H2O <=> Glutarate + NADH + H+ (R02401, EC 1.2.1.20). Catalysed by succinate-semialdehyde dehydrogenase / glutarate-semialdehyde dehydrogenase: ACMVPR_05935, ACMVPR_15415, ACMVPR_18515.
5) Glutarate + 2-Oxoglutarate => (S)-2-Hydroxyglutarate + Succinate. Reaction R12216. No gene is listed for this step.
6) (S)-2-Hydroxyglutarate => 2-Oxoglutarate. Reaction R12217. No gene is listed for this step.
7) From the product of step 4: Glutarate => Glutaryl-CoA. Glutarate + Succinyl-CoA <=> Glutaryl-CoA + Succinate (R13035, EC 2.8.3.-). Catalysed by glutaryl-CoA transferase: ACMVPR_09775, ACMVPR_21085.
8) Glutaryl-CoA => Crotonoyl-CoA. Glutaryl-CoA + Electron-transferring flavoprotein <=> Crotonoyl-CoA + Reduced electron-transferring flavoprotein + CO2 (R02488, EC 1.3.8.6). Catalysed by glutaryl-CoA dehydrogenase: ACMVPR_21090.
9) Crotonoyl-CoA => (S)-3-Hydroxybutanoyl-CoA. (S)-3-Hydroxybutanoyl-CoA <=> Crotonoyl-CoA + H2O (R03026, EC 4.2.1.17). Catalysed by 3-hydroxyacyl-CoA dehydrogenase / enoyl-CoA hydratase / 3-hydroxybutyryl-CoA epimerase: ACMVPR_11910.
10) (S)-3-Hydroxybutanoyl-CoA <=> Acetoacetyl-CoA. (S)-3-Hydroxybutanoyl-CoA + NAD+ <=> Acetoacetyl-CoA + NADH + H+ (R01975, EC 1.1.1.35). Catalysed by 3-hydroxyacyl-CoA dehydrogenase / enoyl-CoA hydratase / 3-hydroxybutyryl-CoA epimerase: ACMVPR_11910.
11) Acetoacetyl-CoA => Acetyl-CoA. 2 Acetyl-CoA <=> CoA + Acetoacetyl-CoA (R00238, EC 2.3.1.9). Catalysed by acetyl-CoA C-acetyltransferase: bktB (ACMVPR_08325), ACMVPR_11895, ACMVPR_15905, ACMVPR_16130, ACMVPR_16985.

Further reactions
* [Dihydrolipoyllysine-residue succinyltransferase] S-glutaryldihydrolipoyllysine => Glutaryl-CoA. Glutaryl-CoA + Enzyme N6-(dihydrolipoyl)lysine <=> CoA + [Dihydrolipoyllysine-residue succinyltransferase] S-glutaryldihydrolipoyllysine (R02571, EC 2.3.1.61). Catalysed by 2-oxoglutarate dehydrogenase E2 component (dihydrolipoamide succinyltransferase): odhB (ACMVPR_20485).
* Enzyme N6-(dihydrolipoyl)lysine => Enzyme N6-(lipoyl)lysine. Enzyme N6-(dihydrolipoyl)lysine + NAD+ <=> Enzyme N6-(lipoyl)lysine + NADH + H+ (R07618, EC 1.8.1.4). Catalysed by dihydrolipoyl dehydrogenase: lpdA (ACMVPR_07320), lpdA (ACMVPR_15785), lpdA (ACMVPR_20475).
* L-Lysine => N6-(L-1,3-Dicarboxypropyl)-L-lysine. N6-(L-1,3-Dicarboxypropyl)-L-lysine + NAD+ + H2O <=> L-Lysine + 2-Oxoglutarate + NADH + H+ (R00715, EC 1.5.1.7). Catalysed by saccharopine dehydrogenase (NAD+, L-lysine forming): ACMVPR_06955.
* D-Lysine <=> 6-Amino-2-oxohexanoate. D-Lysine + 2-Oxo acid <=> 6-Amino-2-oxohexanoate + D-Amino acid (R02851, EC 2.6.1.21). Catalysed by D-alanine transaminase: ACMVPR_21505.
* 4-Trimethylammoniobutanal => 4-Trimethylammoniobutanoate. 4-Trimethylammoniobutanal + NAD+ + H2O <=> 4-Trimethylammoniobutanoate + NADH + H+ (R03283, EC 1.2.1.3). Catalysed by aldehyde dehydrogenase (NAD+): ACMVPR_02640, ACMVPR_15960, ACMVPR_18810, ACMVPR_19565.

This pathway is Lysine degradation - Marivita sp. tig00000067.
KEGG pathway matg00310
Class: Metabolism > Amino acid metabolism
